Organism: uncultured Candidatus Poseidoniales archaeon, genome GCA_000246735.1 (Thermoplasmatota); 6 of 9 orthologous groups of one pathway present.

- NadB, Aspartate oxidase (COG0029; EC 1.4.3.16): MG2_0612 (EHR76200.1, 539 aa)
- NadA, Quinolinate synthase (COG0379; EC 2.5.1.72): MG2_1541 (EHR77129.1, 382 aa)
- NadC, Nicotinate-nucleotide pyrophosphorylase (COG0157; EC 2.4.2.19): MG2_0061 (EHR75648.1, 350 aa)
- NadE, NAD+ synthase (COG0171; EC 6.3.1.5): MG2_1457 (EHR77045.1, 587 aa)
- NadR, Nicotinamide mononucleotide adenylyltransferase (COG1056; EC 2.7.7.1): MG2_1318 (EHR76906.1, 182 aa)
- PncC, Nicotinamide mononucleotide deamidase (COG1546; EC 3.5.1.42): MG2_1412 (EHR77000.1, 229 aa)
Not found in this genome: PncB (COG1488), NadD (COG1057), NadR3 (COG3172)

Pathway or system: NAD biosynthesis.
